Organism: Robiginitalea biformata HTCC2501. Proteins placed by automatic annotation (unreviewed entries).

Member: 3-deoxy-8-phosphooctulonate synthase (EC 2.5.1.55). Genes: RB2501_10387 (A4CM34)
  D-arabinose 5-phosphate + phosphoenolpyruvate + H2O = 3-deoxy-alpha-D-manno-2-octulosonate-8-phosphate + phosphate [RHEA:14053]
Member: 3-deoxy-manno-octulosonate cytidylyltransferase (EC 2.7.7.38). Genes: kdsB (RB2501_12879, A4CK23)
  3-deoxy-alpha-D-manno-oct-2-ulosonate + CTP = CMP-3-deoxy-beta-D-manno-octulosonate + diphosphate [RHEA:23448]

Pathway: lipopolysaccharide biosynthesis (bacterial outer membrane biogenesis) in Robiginitalea biformata HTCC2501.
